A KEGG organism pathway
Organism: Enterococcus gilvus (Prokaryotes > Bacteria > Bacilli > Enterococcus)
Genes are placed on KEGG's reference pathway by orthology. The organism may not use every step.

[Reactions]
- 1-Acyl-sn-glycerol 3-phosphate => Phosphatidate. Phosphatidate + CoA <=> 1-Acyl-sn-glycerol 3-phosphate + Acyl-CoA (R02241, EC 2.3.1.51). Catalysed by 1-acyl-sn-glycerol-3-phosphate acyltransferase: EGCR1_02555.
- Glycerol => sn-Glycerol 3-phosphate. ATP + Glycerol <=> ADP + sn-Glycerol 3-phosphate (R00847, EC 2.7.1.30). Catalysed by glycerol kinase: glpK (EGCR1_14940), glpK (EGCR1_11985).
- Acyl phosphate + sn-Glycerol 3-phosphate => 1-Acyl-sn-glycerol 3-phosphate. Acyl phosphate + sn-Glycerol 3-phosphate <=> 1-Acyl-sn-glycerol 3-phosphate + Orthophosphate (R12241, EC 2.3.1.275). Catalysed by acyl phosphate:glycerol-3-phosphate acyltransferase: plsY (EGCR1_04270).
- 1,2-Diacyl-sn-glycerol => Phosphatidate. ATP + 1,2-Diacyl-sn-glycerol <=> ADP + Phosphatidate (R02240, EC 2.7.1.107). Catalysed by diacylglycerol kinase (ATP): EGCR1_06160, EGCR1_16675.
- Diglucosyldiacylglycerol => Glycerophosphoglycoglycerolipid. Phosphatidylglycerol + Diglucosyldiacylglycerol <=> 1,2-Diacyl-sn-glycerol + Glycerophosphoglycoglycerolipid (R05081, EC 2.7.8.20). Catalysed by lipoteichoic acid synthase: EGCR1_05595, EGCR1_06655, EGCR1_16495, EGCR1_16805.
- Digalactosyl-diacylglycerol => 1,2-Diacyl-3-beta-D-galactosyl-sn-glycerol. Digalactosyl-diacylglycerol + H2O <=> 1,2-Diacyl-3-beta-D-galactosyl-sn-glycerol + D-Galactose (R04470, EC 3.2.1.22). Catalysed by alpha-galactosidase: EGCR1_15350, EGCR1_14795.
- 1,2-Diacyl-sn-glycerol => 1,2-Diacyl-3-alpha-D-glucosyl-sn-glycerol. UDP-glucose + 1,2-Diacyl-sn-glycerol <=> UDP + 1,2-Diacyl-3-alpha-D-glucosyl-sn-glycerol (R10850, EC 2.4.1.337). Catalysed by 1,2-diacylglycerol 3-alpha-glucosyltransferase: EGCR1_07885.
- 1,2-Diacyl-3-alpha-D-glucosyl-sn-glycerol => alpha-Kojibiosyldiacylglycerol. UDP-glucose + 1,2-Diacyl-3-alpha-D-glucosyl-sn-glycerol <=> UDP + alpha-Kojibiosyldiacylglycerol (R05164, EC 2.4.1.208). Catalysed by 1,2-diacylglycerol-3-alpha-glucose alpha-1,2-glucosyltransferase: EGCR1_07890.
- alpha-Kojibiosyldiacylglycerol => Glycerophosphoglycoglycerolipid. Phosphatidylglycerol + alpha-Kojibiosyldiacylglycerol <=> 1,2-Diacyl-sn-glycerol + Glycerophosphoglycoglycerolipid (R10849, EC 2.7.8.20). Catalysed by lipoteichoic acid synthase: EGCR1_05595, EGCR1_06655, EGCR1_16495, EGCR1_16805.
- Glycerol <=> Glycerone. Glycerol + NAD+ <=> Glycerone + NADH + H+ (R01034, EC 1.1.1.6). Catalysed by glycerol dehydrogenase: EGCR1_06340, EGCR1_14005, EGCR1_14530, EGCR1_17160.
- Glycerone => Glycerone phosphate. Phosphoenolpyruvate + Glycerone <=> Pyruvate + Glycerone phosphate (R01012, EC 2.7.1.121). Catalysed by phosphoenolpyruvate---glycerone phosphotransferase subunit DhaK: EGCR1_14930, EGCR1_15820, dhaK (EGCR1_17150); phosphoenolpyruvate---glycerone phosphotransferase subunit DhaL: dhaL (EGCR1_14925), dhaL (EGCR1_15815), dhaL (EGCR1_17145); phosphoenolpyruvate---glycerone phosphotransferase subunit DhaM: EGCR1_14920, EGCR1_15835, EGCR1_17155.
- D-Glyceraldehyde <=> D-Glycerate. D-Glyceraldehyde + NAD+ + H2O <=> D-Glycerate + NADH + H+ (R01752, EC 1.2.1.3). Catalysed by aldehyde dehydrogenase (NAD+): EGCR1_18020.
- D-Glycerate => 2-Phospho-D-glycerate. D-Glycerate + ATP <=> 2-Phospho-D-glycerate + ADP (R08572, EC 2.7.1.165). Catalysed by glycerate 2-kinase: EGCR1_17905, EGCR1_00300.
- Acyl-[acyl-carrier protein] => Acyl phosphate. Acyl-[acyl-carrier protein] + Orthophosphate <=> Acyl phosphate + Acyl-carrier protein (R12240, EC 2.3.1.274). Catalysed by phosphate acyltransferase: EGCR1_13670.

Name of this pathway: Glycerolipid metabolism - Enterococcus gilvus
KEGG pathway egv00561
Class: Metabolism > Lipid metabolism
